A KEGG organism pathway
Organism: Polistes fuscatus (common paper wasp) (Eukaryotes > Animals > Insects > Hymenoptera)
The steps and any description are KEGG's general ones. This genome's genes are matched to them by orthology.

## Interactions and regulation (reference wiring, genes placed by orthology)
* Key: -> activation, -| inhibition, => induced expression, =| repressed expression, --- binding, -+- dissociation, ..> indirect effect, -/- lost interaction, ... state change.
* 122521046 [ATR] phosphorylates Fancm and FANCI
* the complex of Usp1 + 122523249 [WDR48] -| Fancl
* The complex of Fancm + Fancl + 122524300 [UBE2T] ubiquitinates FANCI
* the complex of Blm + 122522813 [RMI1] + Top3beta/Top3alpha --- Fancm; RpA-70/122523089 [RPA3]
* 122513992 [BRIP1] --- 122525646 [BRCA2]
* 122513992 [BRIP1] -> the complex of Mlh1 + Pms2
* 122525646 [BRCA2] -> 122523493 [RAD51]
* 122526572 [FAN1] -> the complex of Mlh1 + Pms2

## Genes
* 122521046: serine/threonine-protein kinase ATR-like isoform X1 [K06640; EC 2.7.11.1]
* Fancm (122514642): Fanconi anemia group M protein homolog [K10896]
* Fancl (122519355): E3 ubiquitin-protein ligase FANCL [K10606; EC 2.3.2.27]
* 122523249: LOW QUALITY PROTEIN: WD repeat-containing protein 48 [K15361]
* Usp1 (122525521): ubiquitin carboxyl-terminal hydrolase 1 [K11832; EC 3.4.19.12]
* 122524300: ubiquitin-conjugating enzyme E2 T-like [K13960; EC 2.3.2.23]
* FANCI (122515371): Fanconi anemia group I protein homolog [K10895]
* 122525646: breast cancer type 2 susceptibility protein-like [K08775]
* 122523493: DNA repair protein RAD51 homolog A-like [K04482]
* 122513992: Fanconi anemia group J protein homolog isoform X1 [K15362; EC 5.6.2.3]
* 122526572: fanconi-associated nuclease 1-like isoform X1 [K15363; EC 3.1.21.-, 3.1.4.1]
* Mlh1 (122521017): DNA mismatch repair protein Mlh1 [K08734]
* Pms2 (122524746): mismatch repair endonuclease PMS2-like [K10858]
* Rev1 (122520444): DNA repair protein Rev1 [K03515; EC 2.7.7.-]
* DNApol-zeta (122515216): DNA polymerase zeta catalytic subunit isoform X1 [K02350; EC 2.7.7.7]
* PolI (122517461): DNA polymerase iota-like isoform X1 [K03510; EC 2.7.7.7]
* 122522813: recQ-mediated genome instability protein 1-like isoform X1 [K10990]
* Top3beta (122523662): DNA topoisomerase 3-beta-1 [K03165; EC 5.6.2.1]
* Top3alpha (122525064): DNA topoisomerase 3-alpha isoform X1 [K03165; EC 5.6.2.1]
* Blm (122521507): Bloom syndrome protein homolog isoform X1 [K10901; EC 5.6.2.4]
* RpA-70 (122513795): replication protein [K07466]
* 122520551: replication protein
* 122522365: replication protein
* 122523089: uncharacterized protein LOC122523089 [K10740]
* mus81 (122514226): crossover junction endonuclease MUS81 [K08991; EC 3.1.22.-]
* mms4 (122526242): crossover junction endonuclease EME1 [K10882; EC 3.1.22.-]
* mei-9 (122520211): DNA repair endonuclease XPF isoform X1 [K10848; EC 3.1.-.-]
* Ercc1 (122519168): DNA excision repair protein ERCC-1 [K10849]
* slx1 (122519993): structure-specific endonuclease subunit slx1 [K15078; EC 3.6.1.-]

The pathway described above: Fanconi anemia pathway - Polistes fuscatus (common paper wasp)
KEGG pathway pfuc03460
Class: Genetic Information Processing > Replication and repair

The Fanconi anemia pathway is required for the efficient repair of damaged DNA, especially interstrand cross-links (ICLs). DNA ICL is directly recognized by FANCM and associated proteins, that recruit the FA core complex. The FA core complex monoubiquitinates FANCD2 and FANCI. The monoubiquitinated FANCD2/FANCI becomes an active form and interacts with a series of DNA repair proteins and facilitates downstream repair pathways. Fanconi anemia is caused by mutations in one of at least 13 FA genes and is characterized by congenital growth abnormalities, bone marrow failure and cancer predisposition.
